Organism: Podarcis muralis. Proteins placed by automatic annotation (unreviewed entries).

Sub-pathway: glutaryl-CoA from L-lysine
Step 1 of 6: saccharopine dehydrogenase (NADP(+), L-lysine-forming) (EC 1.5.1.8); saccharopine dehydrogenase (NAD(+), L-glutamate-forming) (EC 1.5.1.9). Genes: AASS (A0A670J9L9)
  L-saccharopine + NADP(+) + H2O = L-lysine + 2-oxoglutarate + NADPH + H(+) [RHEA:19373]
  L-saccharopine + NAD(+) + H2O = (S)-2-amino-6-oxohexanoate + L-glutamate + NADH + H(+) [RHEA:24520]
Step 1 of 6: saccharopine dehydrogenase (NAD(+), L-glutamate-forming) (EC 1.5.1.9); saccharopine dehydrogenase (NADP(+), L-lysine-forming) (EC 1.5.1.8). Genes: AASS (A0A670JA38)
  L-saccharopine + NAD(+) + H2O = (S)-2-amino-6-oxohexanoate + L-glutamate + NADH + H(+) [RHEA:24520]
  L-saccharopine + NADP(+) + H2O = L-lysine + 2-oxoglutarate + NADPH + H(+) [RHEA:19373]

Not placed at a step:
Other members. Genes: DLST (A0A670IH32)

Pathway: L-lysine degradation via saccharopine pathway (amino-acid degradation) in Podarcis muralis.
